Hspb6
Organism: Rattus norvegicus (translated from human by orthology)
Evidence: text mining, prediction, high-throughput screens or automatic expansion of pathway diagrams; not curated as such by hand
Identifier: P97541
Protein name: Heat shock protein beta-6

Text-mined or predicted regulation:
- Phosphorylation at Ser16 by Pts [Sparser; PMID 21686039]